L-proline biosynthesis in Pseudomonas laurylsulfatiphila

Class: Amino-acid biosynthesis. Proteins placed by automatic annotation (unreviewed entries).

Sub-pathway: L-glutamate 5-semialdehyde from L-glutamate
Step 1 of 2: glutamate 5-kinase (EC 2.7.2.11). Genes: proB (CD175_28615, A0A2S6FDU2)
  L-glutamate + ATP = L-glutamyl 5-phosphate + ADP [RHEA:14877]
Step 2 of 2: glutamate-5-semialdehyde dehydrogenase (EC 1.2.1.41). Genes: proA (CD175_28055, A0A2S6FDI3)
  L-glutamate 5-semialdehyde + phosphate + NADP(+) = L-glutamyl 5-phosphate + NADPH + H(+) [RHEA:19541]

Sub-pathway: L-proline from L-glutamate 5-semialdehyde
Step 1 of 1: pyrroline-5-carboxylate reductase (EC 1.5.1.2). Genes: proC (CD175_19250, A0A2S6FHT5)
  L-proline + NADP(+) = (S)-1-pyrroline-5-carboxylate + NADPH + 2 H(+) [RHEA:14109]
  L-proline + NAD(+) = (S)-1-pyrroline-5-carboxylate + NADH + 2 H(+) [RHEA:14105]
